# Secondary metabolism > terpenoids > carotenoid biosynthesis > xanthophylls > neoxanthin synthase (ABA4)

Organism: Populus trichocarpa
Source: MapMan bin assignment (PLAZA 5.0)

Genes assigned to this bin (2):
- Potri.017G114900
- LOC7477427 (protein ABA DEFICIENT 4, chloroplastic)

Identifier: 9.1.6.2.4
Parent bin: Secondary metabolism > terpenoids > carotenoid biosynthesis > xanthophylls
